AGORA2 Shigella sonnei FDAARGOS 71: Glutamate metabolism
Organism: Shigella sonnei FDAARGOS 71
10 reactions and 14 genes.

1. glutamate racemase (GLUR), EC 5.1.1.3
   D-Glutamate <=> L-glutamate  (cytosol)
   Genes: Shigella_sonnei_FDAARGOS_71__.RAST.CDS.2114

2. 4-aminobutyrate transaminase (ABTAr), EC 2.6.1.19
   4-Aminobutanoate + 2-Oxoglutarate <=> L-glutamate + Succinic semialdehyde  (cytosol)
   Genes: Shigella_sonnei_FDAARGOS_71__.RAST.CDS.647 or Shigella_sonnei_FDAARGOS_71__.RAST.CDS.4604 or Shigella_sonnei_FDAARGOS_71__.RAST.CDS.4603

3. L-Alanine Transaminase (ALATA_L), EC 2.6.1.2
   2-Oxoglutarate + L-alanine <=> L-glutamate + Pyruvate  (cytosol)

4. Glutamine Synthetase (GLNS), EC 6.3.1.2
   ATP + L-glutamate + Ammonium => ADP + L-glutamine + H+ + phosphate  (cytosol)
   Genes: Shigella_sonnei_FDAARGOS_71__.RAST.CDS.2003

5. glutaminase (GLUN), EC 1.4.1.13, 1.4.7.1, 3.5.1.2, 3.5.1.38, 4.3.3.6, 6.3.4.2, 6.3.5.2, 6.3.5.4, 6.3.5.5
   L-glutamine + H2O => L-glutamate + Ammonium  (cytosol)
   Genes: Shigella_sonnei_FDAARGOS_71__.RAST.CDS.4309 or Shigella_sonnei_FDAARGOS_71__.RAST.CDS.3047

6. Glutamate Decarboxylase (GLUDC), EC 4.1.1.15
   L-glutamate + H+ => 4-Aminobutanoate + CO2  (cytosol)
   Genes: Shigella_sonnei_FDAARGOS_71__.RAST.CDS.4342 or Shigella_sonnei_FDAARGOS_71__.RAST.CDS.1466

7. glutamate dehydrogenase (NADP) (GLUDy), EC 1.4.1.4
   L-glutamate + H2O + NADP+ <=> 2-Oxoglutarate + H+ + NADPH + Ammonium  (cytosol)
   Genes: Shigella_sonnei_FDAARGOS_71__.RAST.CDS.4058

8. L-Glutamate:NADP+ oxidoreductase (transaminating) (GLUOX), EC 1.4.1.13
   2 L-glutamate + NADP+ <=> 2-Oxoglutarate + L-glutamine + H+ + NADPH  (cytosol)
   Genes: (Shigella_sonnei_FDAARGOS_71__.RAST.CDS.1249 or Shigella_sonnei_FDAARGOS_71__.RAST.CDS.612) and Shigella_sonnei_FDAARGOS_71__.RAST.CDS.1248

9. 1-pyrroline-5-carboxylate dehydrogenase (P5CD), EC 1.5.1.12
   1-Pyrroline-5-carboxylate + 2 H2O + NAD+ => L-glutamate + H+ + NADH  (cytosol)
   Genes: Shigella_sonnei_FDAARGOS_71__.RAST.CDS.3657

10. 1-pyrroline-5-carboxylate dehydrogenase (PUTA3), EC 1.5.1.12
   L-Glutamate 5-semialdehyde + H2O + NAD+ => L-glutamate + 2 H+ + NADH  (cytosol)
   Genes: Shigella_sonnei_FDAARGOS_71__.RAST.CDS.3657

Genes: Shigella_sonnei_FDAARGOS_71__.RAST.CDS.647, Shigella_sonnei_FDAARGOS_71__.RAST.CDS.4604, Shigella_sonnei_FDAARGOS_71__.RAST.CDS.4603, Shigella_sonnei_FDAARGOS_71__.RAST.CDS.2003, Shigella_sonnei_FDAARGOS_71__.RAST.CDS.4342, Shigella_sonnei_FDAARGOS_71__.RAST.CDS.1466, Shigella_sonnei_FDAARGOS_71__.RAST.CDS.4058, Shigella_sonnei_FDAARGOS_71__.RAST.CDS.4309, Shigella_sonnei_FDAARGOS_71__.RAST.CDS.3047, Shigella_sonnei_FDAARGOS_71__.RAST.CDS.1249, Shigella_sonnei_FDAARGOS_71__.RAST.CDS.612, Shigella_sonnei_FDAARGOS_71__.RAST.CDS.1248, Shigella_sonnei_FDAARGOS_71__.RAST.CDS.2114, Shigella_sonnei_FDAARGOS_71__.RAST.CDS.3657